L-alanine degradation via dehydrogenase pathway in Lysinibacillus telephonicus

Class: Amino-acid degradation. Proteins placed by automatic annotation (unreviewed entries).

Sub-pathway: NH(3) and pyruvate from L-alanine
Step 1 of 1: alanine dehydrogenase (EC 1.4.1.1). Genes: ald (EKG35_14150, A0A3S0HGA7), ald (EKG35_11620, A0A431UQX7)
  L-alanine + NAD(+) + H2O = pyruvate + NH4(+) + NADH + H(+) [RHEA:18405]
